Signaling by Type 1 Insulin-like Growth Factor 1 Receptor (IGF1R)

Organism: Schizosaccharomyces pombe
Source: Reactome R-SPO-2404192; GO: insulin-like growth factor receptor signaling pathway (GO:0048009)

Inferred computationally, by protein orthology, from the curated human pathway; names of forms and residue numbers follow that pathway's proteins.

Evidence (PubMed): 22044904, 17598937, 20975071, 20098959, 18927274, 22649417, 21042815

Parent pathway: Signaling by Receptor Tyrosine Kinases
Sub-pathways:
- IGF1R signaling cascade

Genes (sub-pathways included) (2): ksg1, sck1